Pathway: Biosynthesis of enediyne antibiotics - Desulfosarcina widdelii
KEGG pathway dwd01059
Organism: Desulfosarcina widdelii (Prokaryotes > Bacteria > Thermodesulfobacteriota > Desulfosarcina)
Derived from the reference map by orthology, which does not show that the pathway is active here.
Class: Metabolism > Metabolism of terpenoids and polyketides

Enediyne natural products are potent antitumor antibiotics produced by a variety of Actinomycetes. Enediyne has a unique structure consisting of three building blocks: aromatic, sugar and enediyne core. The enediyne core contains two acetylenic groups conjugated to a double bond in a 9- or 10-membered ring, and it is synthesized by an iterative type I polyketide synthase and other tailoring proteins. The 10-membered enediyne such as calicheamicin also contains an allylic trisulfide group, which acts as a trigger for diradical formation. This diagram shows the biosynthesis of C-1027, maduropeptin, neocarzinostatin, kedarcidin and calicheamicin. Some aromatic moieties are synthesized via iterative type I polyketide synthases, and others are derived from chorismate and aromatic amino acids such as tyrosine and azatyrosine. Finally, the aromatic and sugar building blocks are attached to the enediyne core by acyltransferases, condensation enzymes and glucosyltransferases.

Reactions:
  Malonyl-CoA => 3-Hydroxyhexadeca-4,6,8,10,12,14-hexaenoyl-[acp]. 8 Malonyl-CoA + 7 NADPH + 7 H+ + Acyl-carrier protein <=> 3-Hydroxyhexadeca-4,6,8,10,12,14-hexaenoyl-[acp] + 8 CoA + 8 CO2 + 6 H2O + 7 NADP+ (R11435). Catalysed by enediyne polyketide synthase: DSCW_50130.
  D-Mannose 1-phosphate <=> NDP-D-mannose (R11429). Catalysed by NDP-mannose synthase: DSCW_50680.
